Cell wall organisation > cell wall proteins > hydroxyproline-rich glycoprotein activities > arabinogalactan-protein activities > arabinogalactan protein glycosylation > hydroxyproline O-galactosyltransferase (GALT)
Tarenaya hassleriana, MapMan bin assignment (PLAZA 5.0)

Identifier: 21.4.1.1.5.1
Parent bin: Cell wall organisation > cell wall proteins > hydroxyproline-rich glycoprotein activities > arabinogalactan-protein activities > arabinogalactan protein glycosylation

Genes assigned to this bin (7):
- THA.LOC104806252
- THA.LOC104808323
- THA.LOC104812319
- THA.LOC104818860
- THA.LOC104821448
- THA.LOC104822083
- THA.LOC104822942
